Chorismate biosynthesis in Geodermatophilus normandii

Class: Metabolic intermediate biosynthesis. Proteins placed by automatic annotation (unreviewed entries).

Sub-pathway: chorismate from D-erythrose 4-phosphate and phosphoenolpyruvate
Step 1 of 7: 3-deoxy-7-phosphoheptulonate synthase (EC 2.5.1.54). Genes: JD79_02982 (A0A317QM36), JD79_03926 (A0A317QPT5)
  D-erythrose 4-phosphate + phosphoenolpyruvate + H2O = 7-phospho-2-dehydro-3-deoxy-D-arabino-heptonate + phosphate [RHEA:14717]
Step 2 of 7: 3-dehydroquinate synthase (EC 4.2.3.4). Genes: aroB (JD79_03756, A0A317QMI0)
  7-phospho-2-dehydro-3-deoxy-D-arabino-heptonate = 3-dehydroquinate + phosphate [RHEA:21968]
Step 3 of 7: 3-dehydroquinate dehydratase (EC 4.2.1.10). Genes: aroQ (JD79_03755, A0A317QP86)
  3-dehydroquinate = 3-dehydroshikimate + H2O [RHEA:21096]
Step 5 of 7: shikimate kinase (EC 2.7.1.71). Genes: aroK (JD79_03757, A0A317QNP0)
  shikimate + ATP = 3-phosphoshikimate + ADP + H(+) [RHEA:13121]
Step 6 of 7: 3-phosphoshikimate 1-carboxyvinyltransferase (EC 2.5.1.19). Genes: aroA (JD79_02206, A0A317QJV5)
  3-phosphoshikimate + phosphoenolpyruvate = 5-O-(1-carboxyvinyl)-3-phosphoshikimate + phosphate [RHEA:21256]
Step 7 of 7: chorismate synthase (EC 4.2.3.5). Genes: aroC (JD79_03758, A0A317QNP3)
  5-O-(1-carboxyvinyl)-3-phosphoshikimate = chorismate + phosphate [RHEA:21020]
